FAD biosynthesis in Aerococcus urinaehominis

Class: Cofactor biosynthesis. Proteins placed by automatic annotation (unreviewed entries).

Sub-pathway: FAD from FMN
Step 1 of 1: FAD synthase (EC 2.7.7.2); riboflavin kinase (EC 2.7.1.26). Genes: AWM75_01880 (A0A0X8FKC2)
  FMN + ATP + H(+) = FAD + diphosphate [RHEA:17237]
  riboflavin + ATP = FMN + ADP + H(+) [RHEA:14357]
